L-lysine degradation via saccharopine pathway in Leptonychotes weddellii

Class: Amino-acid degradation. Proteins placed by automatic annotation (unreviewed entries).

Other members. Genes: AASS (A0A7F8R8W4)
